Organism: Pseudomonas laurentiana. Proteins placed by automatic annotation (unreviewed entries).

Sub-pathway: succinate from succinyl-CoA (ligase route)
Step 1 of 1: succinate--CoA ligase (ADP-forming) (EC 6.2.1.5); succinate--CoA ligase (GDP-forming) (EC 6.2.1.4). Genes: sucD (G3O07_16850, A0A6I5RTN6), sucC (G3O07_16855, A0A6I5RU56)
  succinate + ATP + CoA = succinyl-CoA + ADP + phosphate [RHEA:17661]
  GTP + succinate + CoA = succinyl-CoA + GDP + phosphate [RHEA:22120]

Sub-pathway: fumarate from succinate (eukaryal route)
Step 1 of 1: succinate dehydrogenase (EC 1.3.5.1). Genes: G3O07_16880 (A0A6I5RTS4)
  a quinone + succinate = fumarate + a quinol [RHEA:40523]

Sub-pathway: (S)-malate from fumarate
Step 1 of 1: fumarate hydratase (EC 4.2.1.2). Genes: fumC (G3O07_11765, A0A6I5RQT7)
  (S)-malate = fumarate + H2O [RHEA:12460]

Sub-pathway: oxaloacetate from (S)-malate (quinone route)
Step 1 of 1: malate dehydrogenase (quinone) (EC 1.1.5.4). Genes: mqo (G3O07_09830, A0A6I5RQQ4), G3O07_13915 (A0A6I5RSG0), G3O07_19605 (A0A6I5RTE9)
  (S)-malate + a quinone = a quinol + oxaloacetate [RHEA:46012]

Sub-pathway: isocitrate from oxaloacetate
Step 1 of 2: citrate synthase (unknown stereospecificity) (EC 2.3.3.16); citrate (Si)-synthase (EC 2.3.3.1). Genes: gltA (G3O07_16895, A0A6I5RTI2)
  oxaloacetate + acetyl-CoA + H2O = citrate + CoA + H(+) [RHEA:16845]
Step 1 of 2: citrate synthase (unknown stereospecificity) (EC 2.3.3.16); citrate (Si)-synthase (EC 2.3.3.1); 2-methylcitrate synthase (EC 2.3.3.5). Genes: prpC (G3O07_08495, A0A6I5RPU4)
  oxaloacetate + acetyl-CoA + H2O = citrate + CoA + H(+) [RHEA:16845]
  propanoyl-CoA + oxaloacetate + H2O = (2S,3S)-2-methylcitrate + CoA + H(+) [RHEA:23780]
Step 2 of 2: aconitate hydratase (EC 4.2.1.3); 2-methylisocitrate dehydratase (EC 4.2.1.99). Genes: acnB (G3O07_08515, A0A6I5RQN6)
  citrate = D-threo-isocitrate [RHEA:10336]
  (2S,3R)-3-hydroxybutane-1,2,3-tricarboxylate = 2-methyl-cis-aconitate + H2O [RHEA:17941]

Not placed at a step:
Other members. Genes: sdhD (G3O07_16885, A0A6I5RSL7)

Pathway: tricarboxylic acid cycle (carbohydrate metabolism) in Pseudomonas laurentiana.
